Path2Models BMID000000140771: Ubiquinone and other terpenoid-quinone biosynthesis
Organism: Acinetobacter sp. (strain ADP1)
20 reactions and 15 genes.
The model assigns no subsystems; reactions are grouped by the KEGG pathway of their KEGG reaction, so a group may be only a fragment of its pathway. Arrows are two-way because the pipeline did not curate directions.

- H(+) + 2-methoxy-6-(all-trans-octaprenyl)phenol + S-adenosyl-L-homocysteine <=> S-adenosyl-L-methionine + 3-(all-trans-octaprenyl)benzene-1,2-diol in the intracellular. S-adenosyl-L-methionine:3-(all-trans-octaprenyl)benzene-1,2-diol 2-O-methyltransferase (EC 2.1.1.222, 2.1.1.64), encoded by ubiG. KEGG R04988.
- 3-(all-trans-octaprenyl)benzene-1,2-diol + H2O + NADP(+) <=> H(+) + 2-octaprenylphenol + dioxygen + NADPH in the intracellular. R04987 (EC 1.14.13.-), encoded by ACIAD_RS01785. KEGG R04987.
- H2O + NADP(+) + 2-Polyprenyl-6-hydroxyphenol <=> H(+) + dioxygen + 2-Polyprenylphenol + NADPH in the intracellular. 2-polyprenylphenol,NADPH:oxygen oxidoreductase (6-hydroxylating), encoded by ACIAD_RS01785. KEGG R08768.
- H2O + NADP(+) + 2-Polyprenyl-3-methyl-5-hydroxy-6-methoxy-1,4-benzoquinone <=> H(+) + dioxygen + NADPH + 2-Polyprenyl-3-methyl-6-methoxy-1,4-benzoquinone in the intracellular. R08775 (EC 1.14.13.-), encoded by coq7. KEGG R08775.
- S-adenosyl-L-homocysteine + 2-Polyprenyl-3-methyl-6-methoxy-1,4-benzoquinone <=> S-adenosyl-L-methionine + 2-Polyprenyl-6-methoxy-1,4-benzoquinone in the intracellular. R08774 (EC 2.1.1.201), encoded by ubiE. KEGG R08774.
- H2O + 2-Polyprenyl-6-methoxy-1,4-benzoquinone <=> dioxygen + 2-Polyprenyl-6-methoxyphenol in the intracellular. R08773 (EC 1.14.13.-), encoded by ubiH. KEGG R08773.
- H(+) + S-adenosyl-L-homocysteine + 2-Polyprenyl-6-methoxyphenol <=> S-adenosyl-L-methionine + 2-Polyprenyl-6-hydroxyphenol in the intracellular. S-adenosyl-L-methionine:3-polyprenylcatechol 1-O-methyltransferase (EC 2.1.1.222), encoded by ubiG. KEGG R08769.
- S-adenosyl-L-homocysteine + Ubiquinone <=> S-adenosyl-L-methionine + 2-Polyprenyl-3-methyl-5-hydroxy-6-methoxy-1,4-benzoquinone in the intracellular. R08781 (EC 2.1.1.114, 2.1.1.64), encoded by ubiG. KEGG R08781.
- H(+) + S-adenosyl-L-homocysteine + Ubiquinone-8 <=> S-adenosyl-L-methionine + 5-hydroxy-6-methoxy-3-methyl-2-octaprenyl-1,4-benzoquinone in the intracellular. R05614 (EC 2.1.1.64), encoded by ubiG. KEGG R05614.
- H(+) + Phylloquinone + S-adenosyl-L-homocysteine <=> S-adenosyl-L-methionine + demethylphylloquinone in the intracellular. R06859 (EC 2.1.1.163), encoded by ubiE. KEGG R06859.
- H(+) + S-adenosyl-L-homocysteine + Menaquinone <=> S-adenosyl-L-methionine + 2-Demethylmenaquinone in the intracellular. S-adenosyl-L-methione:demethylmenaquinone methyltransferase (EC 2.1.1.163), encoded by ubiE. KEGG R04993.
- H(+) + S-adenosyl-L-homocysteine + 2-Octaprenyl-3-methyl-6-methoxy-1,4-benzoquinone <=> S-adenosyl-L-methionine + 6-methoxy-2-octaprenyl-1,4-benzoquinone in the intracellular. methyltransferase (EC 2.1.1.163, 2.1.1.201), encoded by ubiE. KEGG R04990.
- 2-methoxy-6-(all-trans-octaprenyl)phenol + dioxygen + NADPH <=> 6-methoxy-2-octaprenyl-1,4-benzoquinone + H2O + NADP(+) in the intracellular. R04989 (EC 1.14.13.-), encoded by ubiH. KEGG R04989.
- H(+) + H2O + NADP(+) + 2-Hexaprenyl-3-methyl-5-hydroxy-6-methoxy-1,4-benzoquinone <=> H(+) + dioxygen + NADPH + 2-Hexaprenyl-3-methyl-6-methoxy-1,4-benzoquinone in the intracellular. R04984 (EC 1.14.13.-), encoded by coq7. KEGG R04984.
- CO(2) + homogentisate <=> 3-(4-hydroxyphenyl)pyruvate + dioxygen in the intracellular. 4-Hydroxyphenylpyruvate:oxygen oxidoreductase (hydroxylating,decarboxylating) (EC 1.13.11.27), no gene assigned. KEGG R02521.
- 2-oxoglutarate + L-tyrosine zwitterion <=> 3-(4-hydroxyphenyl)pyruvate + L-glutamate in the intracellular. L-tyrosine:2-oxoglutarate aminotransferase (EC 2.6.1.1, 2.6.1.5, 2.6.1.57, 2.6.1.9), encoded by ACIAD_RS11695 or hisC or ACIAD_RS00525 or MetaCyc_GJVV_110_MONOMER. KEGG R00734.
- 4-hydroxybenzoate + pyruvate <=> chorismate(2-) in the intracellular. chorismate pyruvate-lyase (4-hydroxybenzoate-forming) (EC 4.1.3.40), encoded by ACIAD_RS11225 or MetaCyc_GJVV_2301_MONOMER. KEGG R01302.
- chorismate(2-) <=> isochorismate(2-) in the intracellular. chorismate hydroxymutase (EC 5.4.4.2, 5.4.99.6), encoded by ACIAD_RS12575 or MetaCyc_GJVV_2579_MONOMER. KEGG R01717.
- H(+) + diphosphate(3-) + 4-Hydroxy-3-polyprenylbenzoate <=> 4-hydroxybenzoate + all-trans-Polyprenyl diphosphate in the intracellular. Polyisopentenylpyrolinate:4-hydroxybenzoate nonaprenyltransferase (EC 2.5.1.-, 2.5.1.39), encoded by ubiA. KEGG R05000.
- 4-hydroxybenzoate + all-trans-Octaprenyl diphosphate <=> diphosphate(3-) + 4-hydroxy-3-octaprenylbenzoate in the intracellular. all-trans-octaprenyl-diphosphate:4-hydroxybenzoate 3-octaprenyltransferase (EC 2.5.1.-, 2.5.1.39), encoded by ubiA or MetaCyc_GJVV_2300_MONOMER. KEGG R05615.

Genes: ubiG, ACIAD_RS01785, ACIAD_RS11225, MetaCyc_GJVV_2301_MONOMER, ACIAD_RS12575, MetaCyc_GJVV_2579_MONOMER, ubiA, MetaCyc_GJVV_2300_MONOMER, ubiE, coq7, ubiH, ACIAD_RS11695, hisC, ACIAD_RS00525, MetaCyc_GJVV_110_MONOMER